172045.13 (emmamglass/ProbioticsAndWomensHealth): Phenylalanine, tyrosine and tryptophan biosynthesis
Organism: Elizabethkingia miricola
18 reactions and 22 genes.
The model file names no subsystems; reactions are grouped by the subsystem or pathway that their identifiers have in BiGG, VMH, KEGG or MetaCyc, so a group may be only a fragment of its pathway.
Gene identifiers with a prefix, such as eao:BD94_2065, appear to be sequence matches in KEGG and can belong to other species.

1. L-Arogenate hydro-lyase (decarboxylating) (rxn19253_c), EC 4.2.1.51, 4.2.1.91
   Pretyrosine + H+ → L-Phenylalanine + H2O + CO2  (cytosol)
   Genes: eao:BD94_2065

2. ATP:shikimate 3-phosphotransferase (rxn38710_c), EC 2.7.1.71
   Shikimate + ATP ⇌ 3-phosphoshikimate + ADP + H+  (cytosol)
   Genes: elz:FCS00_07495 or pdt:Prede_0027 or mmet:MCMEM_0957

3. 3-Phosphoshikimate 1-Carboxyvinyltransferase (rxn33166_c), EC 2.5.1.19
   Phosphoenolpyruvate + 3-phosphoshikimate → Phosphate + 5-O--1-Carboxyvinyl-3-phosphoshikimate  (cytosol)
   Genes: rar:RIA_1481 or elz:FCS00_09580

4. Chorismate Synthase (rxn32460_c), EC 4.2.3.5
   5-O--1-Carboxyvinyl-3-phosphoshikimate → Phosphate + Chorismate  (cytosol)
   Genes: egm:AYC65_15280

5. ANS (rxn38043_c), EC 4.1.3.27
   L-Glutamine + Chorismate → Pyruvate + L-Glutamate + Anthranilate + H+  (cytosol)
   Genes: een:BBD30_16290 or elz:FCS00_00395

6. ANPRT (rxn38274_c), EC 2.4.2.18
   Anthranilate + PRPP → PPi + H+ + N-5-phosphoribosyl-anthranilate  (cytosol)
   Genes: elz:FCS00_00400 or daa:AKL17_1428

7. Pra Isomerase (rxn28082_c), EC 5.3.1.24
   N-5-phosphoribosyl-anthranilate ⇌ 1-(2-carboxyphenylamino)-1-deoxyribulose 5-phosphate  (cytosol)
   Genes: elz:FCS00_00410

8. 1-(2-Carboxyphenylamino)-1-deoxy-D-ribulose-5-phosphate (rxn33706_c), EC 4.1.1.48
   H+ + 1-(2-carboxyphenylamino)-1-deoxyribulose 5-phosphate → H2O + CO2 + Indoleglycerol phosphate  (cytosol)
   Genes: elz:FCS00_00405

9. (1S,2R)-1-C-(Indol-3-Yl)Glycerol 3-Phosphate D-Glyceraldehyde-3-Phosphate-Lyase (rxn33281_c), EC 4.1.2.8, 4.2.1.20
   Indoleglycerol phosphate ⇌ Glyceraldehyde3-phosphate + indol  (cytosol)
   Genes: elz:FCS00_00420 or elz:FCS00_00415

10. L-Serine hydro-lyase (adding indoleglycerol-phosphate) (rxn30979_c), EC 4.2.1.122, 4.2.1.20
   L-Serine + indol → L-Tryptophan + H2O  (cytosol)
   Genes: elz:FCS00_00420 or elz:FCS00_00415

11. Chorismate Pyruvate-Lyase (Amino-Accepting; Anthranilate-Forming) (rxn32242_c), EC 4.1.3.27
   NH3 + Chorismate → H2O + Pyruvate + H+ + Anthranilate  (cytosol)
   Genes: een:BBD30_16290 or elz:FCS00_00395

12. Chorismate Mutase (rxn33299_c), EC 5.4.99.5
   Chorismate → Prephenate  (cytosol)
   Genes: elb:VO54_00708

13. Prephenate Dehydratase (rxn33346_c), EC 4.2.1.51, 4.2.1.91
   Prephenate + H+ → Phenylpyruvate + H2O + CO2  (cytosol)
   Genes: eao:BD94_2065

14. Prephenate Dehydrogenase (rxn33078_c), EC 1.3.1.12
   NAD + Prephenate → NADH + CO2 + p-hydroxyphenylpyruvate  (cytosol)
   Genes: ego:BBD34_03555

15. Shikimate 5-Dehydrogenase (rxn27110_c), EC 1.1.1.25, 1.1.1.282
   NADP + Shikimate ⇌ 3-Dehydroshikimate + NADPH + H+  (cytosol)
   Genes: elz:FCS00_15830 or puv:PUV_21100 or ptp:RCA23_c30470

16. 3-DEHYDROQUINATE-DEHYDRATASE-RXN (rxn30580_c), EC 4.2.1.10
   5-Dehydroquinate ⇌ H2O + 3-Dehydroshikimate  (cytosol)
   Genes: eao:BD94_3766 or puv:PUV_21100

17. Phosphoenolpyruvate:D-Erythrose-4-Phosphate C-(1-Carboxyvinyl)Transferase (Phosphate Hydrolysing, 2-Carboxy-2-Oxoethyl-Forming) (rxn01332_c), EC 2.5.1.54, 4.1.2.15
   H2O + Phosphoenolpyruvate + D-Erythrose4-phosphate → DAHP + Phosphate  (cytosol)

18. 3-Dehydroquinate-Synthase-Rxn.D (rxn32559_c), EC 4.2.3.4
   DAHP → Phosphate + 5-Dehydroquinate  (cytosol)
   Genes: egm:AYC65_05885